Nitrate reduction (denitrification) in Falsochrobactrum shanghaiense

Class: Nitrogen metabolism. Proteins placed by automatic annotation (unreviewed entries).

Sub-pathway: dinitrogen from nitrate
Step 4 of 4: nitrous-oxide reductase (EC 1.7.2.4). Genes: nosZ (DKP76_11780, A0A316J9L1)
  N2 + 2 Fe(III)-[cytochrome c] + H2O = nitrous oxide + 2 Fe(II)-[cytochrome c] + 2 H(+) [RHEA:43108]
